# Vesicle trafficking > Golgi-ER retrograde trafficking > vesicle tethering > COG tethering complex > component COG5

Organism: Musa acuminata
Source: MapMan bin assignment (PLAZA 5.0)

Genes assigned to this bin (3):
- Ma03_g08620
- Ma09_g16270
- Ma09_g16280

Identifier: 22.2.3.1.5
Parent bin: Vesicle trafficking > Golgi-ER retrograde trafficking > vesicle tethering > COG tethering complex
